# Amino acid metabolism > biosynthesis > aspartate family > asparagine

Organism: Aquilegia oxysepala
Source: MapMan bin assignment (PLAZA 5.0)

Amino acid metabolism > biosynthesis > aspartate family > asparagine > glutamine-dependent asparagine synthetase (2):
Aqoxy4G02506, Aqoxy6G00802

Amino acid metabolism > biosynthesis > aspartate family > asparagine > L-asparaginase (2):
Aqoxy3G03735, Aqoxy5G01158

Amino acid metabolism > biosynthesis > aspartate family > asparagine > asparagine aminotransaminase (1):
Aqoxy2G00323

Amino acid metabolism > biosynthesis > aspartate family > asparagine > omega-amidase (2):
Aqoxy7G01090, Aqoxy7G01096

Identifier: 4.1.2.1
Parent bin: Amino acid metabolism > biosynthesis > aspartate family
Child terms with annotated genes: Amino acid metabolism > biosynthesis > aspartate family > asparagine > glutamine-dependent asparagine synthetase (2); Amino acid metabolism > biosynthesis > aspartate family > asparagine > L-asparaginase (2); Amino acid metabolism > biosynthesis > aspartate family > asparagine > asparagine aminotransaminase (1); Amino acid metabolism > biosynthesis > aspartate family > asparagine > omega-amidase (2)
